Pentose phosphate pathway in Brucella tritici

Class: Carbohydrate degradation. Proteins placed by automatic annotation (unreviewed entries).

Sub-pathway: D-ribose 5-phosphate from D-ribulose 5-phosphate (non-oxidative stage)
Step 1 of 1: ribose-5-phosphate isomerase (EC 5.3.1.6). Genes: rpiA (F9K91_18300, A0A833CJ29)
  aldehydo-D-ribose 5-phosphate = D-ribulose 5-phosphate [RHEA:14657]

Sub-pathway: D-glyceraldehyde 3-phosphate and beta-D-fructose 6-phosphate from D-ribose 5-phosphate and D-xylulose 5-phosphate (non-oxidative stage)
Step 2 of 3: transaldolase (EC 2.2.1.2). Genes: fsa (F9K91_08940, A0A6N6QJ94)
  D-sedoheptulose 7-phosphate + D-glyceraldehyde 3-phosphate = D-erythrose 4-phosphate + beta-D-fructose 6-phosphate [RHEA:17053]

Sub-pathway: D-ribulose 5-phosphate from D-glucose 6-phosphate (oxidative stage)
Step 1 of 3: glucose-6-phosphate dehydrogenase (NADP(+)) (EC 1.1.1.49); glucose-6-phosphate dehydrogenase [NAD(P)(+)] (EC 1.1.1.363). Genes: zwf (F9K91_20600, A0A6L3YFJ2)
  D-glucose 6-phosphate + NADP(+) = 6-phospho-D-glucono-1,5-lactone + NADPH + H(+) [RHEA:15841]
Step 2 of 3: 6-phosphogluconolactonase (EC 3.1.1.31). Genes: pgl (F9K91_20590, A0A833CI13)
  6-phospho-D-glucono-1,5-lactone + H2O = 6-phospho-D-gluconate + H(+) [RHEA:12556]
Step 3 of 3: phosphogluconate dehydrogenase (NADP(+)-dependent, decarboxylating) (EC 1.1.1.44). Genes: gndA (F9K91_09560, A0A833FMP0)
  6-phospho-D-gluconate + NADP(+) = D-ribulose 5-phosphate + CO2 + NADPH [RHEA:10116]
